Photosynthesis > CAM/C4 photosynthesis > phosphoenolpyruvate (PEP) carboxylase activity
Coffea canephora, MapMan bin assignment (PLAZA 5.0)

Identifier: 1.4.1
Parent bin: Photosynthesis > CAM/C4 photosynthesis
Child terms with annotated genes: Photosynthesis > CAM/C4 photosynthesis > phosphoenolpyruvate (PEP) carboxylase activity > PEP carboxylase (4); Photosynthesis > CAM/C4 photosynthesis > phosphoenolpyruvate (PEP) carboxylase activity > PEP carboxylase regulatory kinase (PPCK) (2)

Photosynthesis > CAM/C4 photosynthesis > phosphoenolpyruvate (PEP) carboxylase activity > PEP carboxylase (4):
- Cc05_g08360
- Cc05_g11180
- Cc10_g07990
- Cc11_g10810

Photosynthesis > CAM/C4 photosynthesis > phosphoenolpyruvate (PEP) carboxylase activity > PEP carboxylase regulatory kinase (PPCK) (2):
- Cc02_g08980
- Cc03_g05470
